Pathway: Quorum sensing - Companilactobacillus pabuli
KEGG pathway cpab02024
Organism: Companilactobacillus pabuli (Prokaryotes > Bacteria > Bacilli > Companilactobacillus)
The steps and any description are KEGG's general ones. This genome's genes are matched to them by orthology.
Class: Cellular Processes > Cellular community - prokaryotes

Quorum sensing (QS) is a regulatory system that allows bacteria to share information about cell density and adjust gene expression accordingly. All QS bacteria produce and release chemical signal molecules called autoinducers (AIs) that increase in concentration as a function of cell density. The most commonly studied AIs belong to one of the following three categories: acylated homoserine lactones, also referred to as AI-1, used by Gram-negative bacteria; peptide signals, used by Gram-positive bacteria; and AI-2, used by both Gram-negative and Gram-positive bacteria. QS can be divided into at least 4 steps: production of AIs by the bacterial cell; release of AIs, either actively or passively, into the surrounding environment; recognition of AIs by specific receptors; and leading to changes in gene regulation once they exceed a threshold concentration. The processes controlled by QS include virulence, competence, conjugation, antibiotic production, motility, sporulation, and biofilm formation.

## Interactions and regulation (reference wiring, genes placed by orthology)
* G6534_09555 [agrA]/G6534_09570 [agrA] induces expression of G6534_09555 [agrA]/G6534_09570 [agrA].
* Oxygen activates G6534_07220 [ciaH].
* G6534_07220 [ciaH] activates G6534_07215 [ciaR] by phosphorylation.
* G6534_06660 [luxS] is linked to R-THMF (relation type not given).

## Genes
* G6534_06660: S-ribosylhomocysteine lyase [K07173; EC 4.4.1.21]
* G6534_10670: ABC transporter substrate-binding protein [K02055]
* G6534_10680: ABC transporter permease [K02053]
* G6534_10685: ABC transporter permease [K02054]
* G6534_10675: ABC transporter ATP-binding protein [K02052]
* ribD (G6534_04365): bifunctional diaminohydroxyphosphoribosylaminopyrimidine deaminase/5-amino-6-(5-phosphoribosylamino)uracil reductase RibD [K11752; EC 3.5.4.26, 1.1.1.193]
* G6534_08080: DMT family transporter [K09936]
* G6534_09555: response regulator transcription factor [K07707]
* G6534_09570: response regulator transcription factor [K07707]
* G6534_07220: HAMP domain-containing histidine kinase [K14982; EC 2.7.13.3]
* G6534_07215: response regulator transcription factor [K14983]
* G6534_10970: peptide ABC transporter substrate-binding protein [K15580]
* G6534_10965: ABC transporter permease [K15581]
* G6534_10960: ABC transporter permease [K15582]
* G6534_10955: ABC transporter ATP-binding protein [K15583]
* G6534_10950: ABC transporter ATP-binding protein [K10823]
* lacD (G6534_11230): tagatose-bisphosphate aldolase [K01635; EC 4.1.2.40]
* yidC (G6534_06900): membrane protein insertase YidC [K03217]
* yidC (G6534_10700): membrane protein insertase YidC [K03217]
* secE (G6534_07885): preprotein translocase subunit SecE [K03073]
* secG (G6534_02510): preprotein translocase subunit SecG [K03075]
* secY (G6534_08315): preprotein translocase subunit SecY [K03076]
* yajC (G6534_07570): preprotein translocase subunit YajC [K03210]
* secA (G6534_02285): preprotein translocase subunit SecA [K03070; EC 7.4.2.8]
* ftsY (G6534_06595): signal recognition particle-docking protein FtsY [K03110]
* ffh (G6534_06585): signal recognition particle protein [K03106; EC 3.6.5.4]

## Compounds on the reference map, across all species
Oxygen; Orthophosphate; Sulfate; Succinate semialdehyde; 4-Aminobutanoate; L-Noradrenaline; L-Adrenaline; L-Fucose; N-Butyryl-L-homoserine lactone; N-(3-Oxooctanoyl)homoserine lactone; N-Heptanoylhomoserine lactone; N-(3-Hydroxy-7-cis-tetradecenoyl)homoserine lactone; 2-Heptyl-3-hydroxy-quinolone; AI-2; 3',5'-Cyclic diGMP; CAI-1; N-Acyl-L-homoserine lactone; cis-11-Methyl-2-dodecenoic acid; 2-Heptyl-4(1H)-quinolone; N-(4-Coumaroyl)-L-homoserine lactone; (4S)-4-Hydroxy-5-phosphooxypentane-2,3-dione; N-(3-Hydroxybutanoyl)-L-homoserine lactone; N-Hexanoyl-L-homoserine lactone; N-(3-Oxohexanoyl)-L-homoserine lactone; N-Octanoyl-L-homoserine lactone; N-3-Hydroxyoctanoyl-L-homoserine lactone; N-3-Oxo-dodecanoyl-L-homoserine lactone; cis-2-Dodecenoic acid; AIP-1; CSP; CSP; Blp; SHP2; SHP3; cCF10; iCF10; cAD1; iAD1; ComX pheromone; PhrA pentapeptide; PhrC pentapeptide; PhrE pentapeptide; PhrF pentapeptide; PhrG pentapeptide; PhrH pentapeptide; PhrK pentapeptide; NprX peptide; PapR peptide; AIP-2; AIP-3; AIP-4; AgrD peptide; AgrD1 peptide; GBAP; R-THMF

## Related pathways
* Flagellar assembly
